# Protein modification > glycosylation > N-linked glycosylation > oligosaccharyl transferase (OST) complex > component OST1

Organism: Durio zibethinus
Source: MapMan bin assignment (PLAZA 5.0)

Genes assigned to this bin (3):
- Duzib093G0154
- Duzib106G0610
- Duzib116G0554

Identifier: 18.1.1.5.1
Parent bin: Protein modification > glycosylation > N-linked glycosylation > oligosaccharyl transferase (OST) complex
